L-threonine biosynthesis in Polaromonas vacuolata

Class: Amino-acid biosynthesis. Proteins placed by automatic annotation (unreviewed entries).

Sub-pathway: L-threonine from L-aspartate
Step 1 of 5: aspartate kinase (EC 2.7.2.4). Genes: HC248_01140 (A0A6H2H7W3)
  L-aspartate + ATP = 4-phospho-L-aspartate + ADP [RHEA:23776]
Step 2 of 5: aspartate-semialdehyde dehydrogenase (EC 1.2.1.11). Genes: asd (HC248_00944, A0A6H2H706)
  L-aspartate 4-semialdehyde + phosphate + NADP(+) = 4-phospho-L-aspartate + NADPH + H(+) [RHEA:24284]
Step 4 of 5: homoserine kinase (EC 2.7.1.39). Genes: thrB (HC248_01002, A0A6H2H7B1)
  L-homoserine + ATP = O-phospho-L-homoserine + ADP + H(+) [RHEA:13985]

Not placed at a step:
Other members. Genes: hom (HC248_02369, A0A6H2HB12)
